Tyrosine metabolism in Pseudonocardia asaccharolytica DSM 44247 NBRC 16224
Subsystem of EMBL GEMs Pseudonocardia asaccharolytica DSM 44247 NBRC 16224, a genome-scale metabolic model of Pseudonocardia asaccharolytica DSM 44247 NBRC 16224. It holds 7 reactions and 6 genes.
The model file names no subsystems; reactions are grouped by the subsystem or pathway that their identifiers have in BiGG, VMH, KEGG or MetaCyc, so a group may be only a fragment of its pathway.

1. 4 Hydroxyphenylpyruvateoxygen oxidoreductase (34HPPOR), EC 1.13.11.27
   3-(4-Hydroxyphenyl)pyruvate + O2 -> CO2 + Homogentisate  (cytosol)
   Genes: WP_028931785.1

2. Homogentisateoxygen 1 2 oxidoreductase  decyclizing (HGNTOR), EC 1.13.11.5
   O2 + Homogentisate -> H+ + 4 Maleylacetoacetate  (cytosol)
   Genes: WP_028930329.1

3. Maleylacetoacetate isomerase (MACACI), EC 5.2.1.2
   4 Maleylacetoacetate -> 4 Fumarylacetoacetate  (cytosol)

4. Fumarylacetoacetase (FUMAC), EC 3.7.1.2
   H2O + 4 Fumarylacetoacetate -> Acetoacetate + Fumarate + H+  (cytosol)
   Genes: WP_028931142.1

5. 4 carboxy 2 hydroxymuconate 6 semialdehyde dehydrogenase (4C2HM6SADH), EC 1.2.1.60
   H2O + NAD+ + 2-Hydroxy-5-carboxymethylmuconate-Semialdehyde -> 2 H+ + NADH + 5-Carboxymethyl-2-hydroxymuconate  (cytosol)

6. 2-hydroxyhepta-2,4-diene-1,7-dioate isomerase (HHDDI)
   2-Hydroxyhepta-2-4-dienedioate <-> 2-Oxohept-3-ene-1,7-dioate  (cytosol)
   Genes: WP_028929861.1 or WP_028930045.1

7. 2-oxo-hept-3-ene-1,7-dioate hydratase (OHEDH), EC 4.2.1.-
   H2O + 2-Oxohept-3-ene-1,7-dioate -> 2,4-Dihydroxyhept-2-enedioate  (cytosol)
   Genes: WP_028929700.1